A KEGG organism pathway
Organism: Hoeflea sp. IMCC20628 (Prokaryotes > Bacteria > Alphaproteobacteria > Hoeflea)
The steps and any description are KEGG's general ones. This genome's genes are matched to them by orthology.

[Reactions]
  L-Methionine => S-Adenosyl-L-methionine. Orthophosphate + Diphosphate + S-Adenosyl-L-methionine <=> ATP + L-Methionine + H2O (R00177, EC 2.5.1.6). Catalysed by S-adenosylmethionine synthetase: IMCC20628_03911.
  cis-beta-D-Glucosyl-2-hydroxycinnamate => cis-2-Hydroxycinnamate. cis-beta-D-Glucosyl-2-hydroxycinnamate + H2O <=> cis-2-Hydroxycinnamate + D-Glucose (R04998, EC 3.2.1.21). Catalysed by beta-glucosidase: IMCC20628_00287.
  3-Dehydroshikimate => 3,5-Dehydroshikimate. 3-Dehydroshikimate + NADP+ <=> 3,5-Dehydroshikimate + NADPH + H+ (R12885, EC 1.1.1.25). Catalysed by shikimate dehydrogenase: IMCC20628_04225.

[Compounds on the reference map, across all species]
S-Adenosyl-L-methionine; Acetyl-CoA; Oxaloacetate; L-Aspartate; L-Methionine; Phosphoenolpyruvate; L-Tryptophan; L-Phenylalanine; L-Tyrosine; Malonyl-CoA; Anthranilate; Agmatine; p-Coumaroyl-CoA; Chorismate; Prephenate; Caffeoyl-CoA; Geranylgeranyl diphosphate; Feruloyl-CoA; trans-Cinnamate; trans,trans-Farnesyl diphosphate; Indole; Shikimate; Coniferyl alcohol; Squalene; Bergaptol; Xanthotoxol; (S)-2,3-Epoxysqualene; 1-O-Galloyl-beta-D-glucose; 3-(2-Hydroxyphenyl)propanoate; Gallate; Scopolin; Bergapten; Scopoletin; trans-2-Hydroxycinnamate; Xanthotoxin; Isopimpinellin; Dihydrocoumarin; 3-Dehydroshikimate; 5-Hydroxyxanthotoxin; Indoleglycerol phosphate; p-Coumaroylagmatine; Pentagalloylglucose; DIMBOA-glucoside; trans-beta-D-Glucosyl-2-hydroxycinnamate; Nicotianamine; (+)-Pinoresinol; cis-2-Hydroxycinnamate; cis-beta-D-Glucosyl-2-hydroxycinnamate; Coumarin; Zeaxanthin; Dronabinol; Cannabidiol; Gramine; Hordatine A; Hordatine B; Crocetin; Crocin; beta-Amyrin; Echinocystic acid; Ginsenoside Rg1; Quillaic acid; Angelicin; Esculetin; Fraxetin; Marmesin; Psoralen; Scoparone; Umbelliferone; Deoxypodophyllotoxin; Dihydroanhydropodorhizol; Lariciresinol; Matairesinol; Cannabidiolic acid; Podophyllotoxin; 3-Hydroxyindolin-2-one; Indolin-2-one; 2'-Deoxymugineic acid; 3''-Deamino-3''-oxonicotianamine; Mugineic acid; 3-Epihydroxymugineic acid; 3-Epihydroxy-2'-deoxymugineic acid; HBOA; DIBOA; DIBOA-glucoside; Picrocrocin; Safranal; Oleanolic acid; trans-Crocetin (beta-D-glucosyl) (beta-D-gentibiosyl) ester; TRIBOA-glucoside; Isoscopoletin; Osthenol; Demethylsuberosin; Secoisolariciresinol; Feruloylagmatine; (+)-Columbianetin; Crocetin dialdehyde; (3S)-3-Hydroxycyclocitral; Dammarenediol-II; beta-D-Glucosyl crocetin; Bis(beta-D-glucosyl) crocetin; beta-D-Gentiobiosyl crocetin; Cannabigerolate; 3,5,7-Trioxododecanoyl-CoA; 2,4-Dihydroxy-6-pentylbenzoate; (-)-Lariciresinol; (-)-Pinoresinol; (+)-Secoisolariciresinol; Ginsenoside Rb1; Protopanaxadiol; Protopanaxatriol; Ginsenoside Rd; Ginsenoside Rg3; Ginsenoside F2; Ginsenoside F1; beta-Citraurin; Bursehernin; (-)-5'-Demethylyatein; Pluviatolide; 6-Hydroxyferuloyl-CoA; 3-(Aminomethyl)indole; (1H-Indol-3-yl)-N-methylmethanamine; Delta9-Tetrahydrocannabinolate; Sideretin; 2,4-Dihydroxycinnamoyl-CoA; Ginsenoside C-K; (20S)-Ginsenoside Rh2; Ginsenoside Rh1; Bergamottin; Epoxybergamottin; 6',7'-Dihydroxybergamottin; 3,5-Dehydroshikimate; 5,8-Dihydroxypsoralen; 8-Hydroxybergapten; 6,7,8-Trihydroxycoumarin; Quillaic acid 3-O-beta-D-glucuronide; Quillaic acid 3-O-beta-D-galactosyl-1,2-beta-D-glucuronide; Quillaic acid 3-O-beta-D-xylosyl-1,3-(beta-D-galactosyl-1,2)-beta-D-glucuronide; Quillaic acid 3-O-alpha-L-rhamnosyl-1,3-(beta-D-galactosyl-1,2)-beta-D-glucuronide; Quillaic acid 3-O-beta-D-xylosyl-1,3-(beta-D-galactosyl-1,2)-beta-D-glucuronide-28-O-beta-D-fucoside; Quillaic acid 3-O-alpha-L-rhamnosyl-1,3-(beta-D-galactosyl-1,2)-beta-D-glucuronide-28-O-beta-D-fucoside; Quillaic acid 3-O-beta-D-xylosyl-1,3-(beta-D-galactosyl-1,2)-beta-D-glucuronide-28-O-alpha-L-rhamnosyl-1,2-beta-D-fucoside; Quillaic acid 3-O-alpha-L-rhamnosyl-1,3-(beta-D-galactosyl-1,2)-beta-D-glucuronide-28-O-alpha-L-rhamnosyl-1,2-beta-D-fucoside; Quillaic acid 3-O-beta-D-xylosyl-1,3-(beta-D-galactosyl-1,2)-beta-D-glucuronide-28-O-beta-D-xylosyl-1,4-alpha-L-rhamnosyl-1,2-beta-D-fucoside; Quillaic acid 3-O-alpha-L-rhamnosyl-1,3-(beta-D-galactosyl-1,2)-beta-D-glucuronide-28-O-beta-D-xylosyl-1,4-alpha-L-rhamnosyl-1,2-beta-D-fucoside; Quillaic acid 3-O-beta-D-xylosyl-1,3-(beta-D-galactosyl-1,2)-beta-D-glucuronide-28-O-beta-D-xylosyl-1,3-beta-D-xylosyl-1,4-alpha-L-rhamnosyl-1,2-beta-D-fucoside; Quillaic acid 3-O-alpha-L-rhamnosyl-1,3-(beta-D-galactosyl-1,2)-beta-D-glucuronide-28-O-beta-D-xylosyl-1,3-beta-D-xylosyl-1,4-alpha-L-rhamnosyl-1,2-beta-D-fucoside; Quillaic acid 3-O-beta-D-xylosyl-1,3-(beta-D-galactosyl-1,2)-beta-D-glucuronide-28-O-beta-D-apiosyl-1,3-beta-D-xylosyl-1,4-alpha-L-rhamnosyl-1,2-beta-D-fucoside; Quillaic acid 3-O-alpha-L-rhamnosyl-1,3-(beta-D-galactosyl-1,2)-beta-D-glucuronide-28-O-beta-D-apiosyl-1,3-beta-D-xylosyl-1,4-alpha-L-rhamnosyl-1,2-beta-D-fucoside; Quillaic acid 3-O-beta-D-xylosyl-1,3-(beta-D-galactosyl-1,2)-beta-D-glucuronide 28-O-beta-D-apiosyl-1,3-beta-D-xylosyl-1,4-(beta-D-glucosyl-1,3)-alpha-L-rhamnosyl-1,2-(alpha-L-rhamnosyl-1,3)-4-O-acetyl-beta-D-fucoside

Name of this pathway: Biosynthesis of various plant secondary metabolites - Hoeflea sp. IMCC20628
KEGG pathway hoe00999
Class: Metabolism > Biosynthesis of other secondary metabolites

[Related pathways]
  Glycolysis / Gluconeogenesis; Citrate cycle (TCA cycle); Cysteine and methionine metabolism; Phenylalanine, tyrosine and tryptophan biosynthesis; Terpenoid backbone biosynthesis
